# Add1
Organism: Rattus norvegicus (translated from human by orthology)
Identifier: Q63028
Protein name: Alpha-adducin

Regulation collected from pathway and interaction resources:
Phosphorylation at Ser12 by Cdk1 [HPRD, KEA, PhosphoSite, REACH, RLIMS-P, Sparser, phosphoELM; PMID 17570479, 24379415, 28476036]
Phosphorylation at Ser355 by Cdk1 [HPRD, PhosphoSite, REACH, Sparser, phosphoELM; PMID 24379415]; Mapk1 [PhosphoSite]
Phosphorylation at Thr358 by Mapk1 [PhosphoSite]
Phosphorylation at Ser408 by Prkaca [SIGNOR; PMID 8810272]
Phosphorylation at Ser436 by Prkaca [SIGNOR; PMID 8810272]
Phosphorylation at Thr445 by Rock1 [SIGNOR; PMID 10209029]
Phosphorylation at Thr480 by Rock1 [SIGNOR; PMID 10209029]
Phosphorylation at Ser481 by Prkaca [SIGNOR; PMID 8810272]
Phosphorylation at Ser714 by Prkca [KEA, PhosphoSite, phosphoELM; PMID 17081983, 8810272, 9679146]
Phosphorylation at Ser724 by Prkcz [BEL-Large-Corpus, KEA, PhosphoSite, SIGNOR; PMID 16116087, 17081983, 8810272, 9679146, 15212693]; Prkca [KEA, PhosphoSite, SIGNOR, phosphoELM; PMID 16116087, 17081983, 8810272, 9679146]; Prkca [PhosphoSite, SIGNOR; PMID 8810272, 9679146]; Prkcd [HPRD, KEA, PhosphoSite; PMID 8810272, 9679146]; Prkaca [KEA, PhosphoSite; PMID 9679146]; Chek1 [PhosphoSite]